# Pasteurella multocida USDA-ARS-USMARC-60714

Carbohydrate-active enzymes of this genome, by CAZy family (locus or protein name [GenBank protein]).
Taxonomy ID: 747
Lineage: cellular organisms; Bacteria; Pseudomonadati; Pseudomonadota; Gammaproteobacteria; Pasteurellales; Pasteurellaceae; Pasteurella
Glycoside Hydrolases (GH) in 15 proteins; GlycosylTransferases (GT) in 39 proteins; Carbohydrate Esterases (CE) in 2 proteins; Carbohydrate-Binding Modules (CBM) in 5 proteins

GH3
  A4215_08535 [AUK58628.1]
GH13
  A4215_08880 [AUK58694.1]
GH23
  A4215_08665 [AUK58653.1]
  A4215_01210 [AUK59083.1]
  A4215_04310 [AUK57851.1]
GH32
  A4215_09675 [AUK58843.1]
GH33
  A4215_06005 [AUK58165.1]
  A4215_03205 [AUK57656.1]
GH77
  A4215_05390 [AUK58046.1]
GH102
  A4215_03620 [AUK57728.1]
GH103
  A4215_05240 [AUK58017.1]
GHnc
  A4215_03975 [AUK57789.1]
  A4215_01815 [AUK57395.1]
GT2
  A4215_05230 [AUK58015.1]
  A4215_06605 [AUK58270.1]
  A4215_02500 [AUK57528.1]
  A4215_01135 [AUK57275.1]
  A4215_05235 [AUK58016.1]
  A4215_00440 [AUK57139.1]
GT2+GT2
  A4215_06595 [AUK58268.1]
GT2+GT45
  A4215_04740 [AUK59100.1]
GT4
  A4215_03155 [AUK57647.1]
  A4215_03175 [AUK57650.1]
  A4215_02510 [AUK57530.1]
GT5
  A4215_05410 [AUK58050.1]
GT8
  A4215_02505 [AUK57529.1]
GT9
  A4215_01115 [AUK59081.1]
  A4215_09700 [AUK58848.1]
  A4215_02480 [AUK57524.1]
  A4215_01060 [AUK57261.1]
  A4215_09695 [AUK58847.1]
GT19
  A4215_09000 [AUK58718.1]
GT25
  A4215_02485 [AUK57525.1]
  A4215_02495 [AUK57527.1]
  A4215_05220 [AUK58013.1]
GT28
  A4215_08150 [AUK58557.1]
GT30
  A4215_01130 [AUK57274.1]
GT32
  A4215_02585 [AUK57545.1]
GT35
  A4215_05415 [AUK58051.1]
GT42
  A4215_02350 [AUK57498.1]
GT51
  A4215_02045 [AUK57440.1]
  A4215_04945 [AUK57968.1]
  A4215_05910 [AUK58147.1]
  A4215_04300 [AUK57849.1]
GT52
  A4215_05215 [AUK58012.1]
GT80
  A4215_07920 [AUK58512.1]
GT107+GT107
  A4215_06585 [AUK58266.1]
GT119
  A4215_09290 [AUK58771.1]
  A4215_08155 [AUK58558.1]
GT121
  A4215_09600 (fragment) [AUK59123.1]
GT129
  A4215_05225 [AUK58014.1]
CE9
  A4215_07115 [AUK58363.1]
CE11
  A4215_08120 [AUK58551.1]
CBM48+GH13
  A4215_05395 [AUK58047.1]
  A4215_05400 [AUK58048.1]
CBM50
  A4215_09120 [AUK58740.1]
CBM50+CBM50
  A4215_07265 [AUK59112.1]
  A4215_00705 [AUK57191.1]